Pathway: Arginine biosynthesis - Mycobacterium noviomagense
KEGG pathway mnv00220
Organism: Mycobacterium noviomagense (Prokaryotes > Bacteria > Actinomycetota > Mycobacterium)
Projected from a reference pathway through KEGG orthologs, so not all of it need apply to this organism.
Only part of this genome's gene assignments is listed here.
Class: Metabolism > Amino acid metabolism

Ornithine biosynthesis, glutamate => ornithine (module M00028, complete in this genome):
1. L-Glutamate => N-Acetyl-L-glutamate. Acetyl-CoA + L-Glutamate <=> CoA + N-Acetyl-L-glutamate (R00259, EC 2.3.1.1). Catalysed by glutamate N-acetyltransferase / amino-acid N-acetyltransferase: argJ (MNVI_39290).
2. N-Acetyl-L-glutamate => N-Acetyl-L-glutamate 5-phosphate. ATP + N-Acetyl-L-glutamate <=> ADP + N-Acetyl-L-glutamate 5-phosphate (R02649, EC 2.7.2.8). Catalysed by acetylglutamate kinase: argB (MNVI_39300).
3. N-Acetyl-L-glutamate 5-phosphate => N-Acetyl-L-glutamate 5-semialdehyde. N-Acetyl-L-glutamate 5-semialdehyde + Orthophosphate + NADP+ <=> N-Acetyl-L-glutamate 5-phosphate + NADPH + H+ (R03443, EC 1.2.1.38). Catalysed by N-acetyl-gamma-glutamyl-phosphate reductase: argC (MNVI_39280).
4. N-Acetyl-L-glutamate 5-semialdehyde => N-Acetylornithine. N-Acetylornithine + 2-Oxoglutarate <=> N-Acetyl-L-glutamate 5-semialdehyde + L-Glutamate (R02283, EC 2.6.1.11). Catalysed by acetylornithine/N-succinyldiaminopimelate aminotransferase: argD (MNVI_39310).
5. N-Acetylornithine <=> L-Ornithine. N-Acetylornithine + L-Glutamate <=> L-Ornithine + N-Acetyl-L-glutamate (R02282, EC 2.3.1.35). Catalysed by glutamate N-acetyltransferase / amino-acid N-acetyltransferase: argJ.

Arginine biosynthesis, ornithine => arginine (module M00844, complete in this genome):
1. Carbamoyl phosphate + L-Ornithine => L-Citrulline. Carbamoyl phosphate + L-Ornithine <=> Orthophosphate + L-Citrulline (R01398, EC 2.1.3.3). Catalysed by ornithine carbamoyltransferase: argF (MNVI_39320).
2. L-Citrulline + L-Aspartate => N-(L-Arginino)succinate. ATP + L-Citrulline + L-Aspartate <=> AMP + Diphosphate + N-(L-Arginino)succinate (R01954, EC 6.3.4.5). Catalysed by argininosuccinate synthase: argG (MNVI_39340).
3. N-(L-Arginino)succinate => L-Arginine + Fumarate. N-(L-Arginino)succinate <=> Fumarate + L-Arginine (R01086, EC 4.3.2.1). Catalysed by argininosuccinate lyase: argH (MNVI_39350).

Ornithine-ammonia cycle (module M00978, partly present):
1. Ammonia => L-Glutamine. ATP + L-Glutamate + Ammonia <=> ADP + Orthophosphate + L-Glutamine (R00253, EC 6.3.1.2). Catalysed by glutamine synthetase: glnA3 (MNVI_41310), glnA1 (MNVI_44620), glnA2 (MNVI_44750).
2. L-Glutamine => Carbamoyl phosphate. 2 ATP + L-Glutamine + HCO3- + H2O <=> 2 ADP + Orthophosphate + L-Glutamate + Carbamoyl phosphate (R00575, EC 6.3.5.5). Catalysed by carbamoyl-phosphate synthase large subunit: carB (MNVI_36880); carbamoyl-phosphate synthase small subunit: carA (MNVI_36870).
3. Carbamoyl phosphate => L-Citrulline. Reaction R01398 (argF), as in step 1 of module M00844.
4. L-Citrulline => N-(L-Arginino)succinate. Reaction R01954 (argG), as in step 2 of module M00844.
5. N-(L-Arginino)succinate => L-Arginine. Reaction R01086 (argH), as in step 3 of module M00844.
6. L-Arginine => CO2 + Ammonia. Reaction R13308.

Further reactions:
* L-Glutamate <=> Ammonia. L-Glutamate + NAD+ + H2O <=> 2-Oxoglutarate + Ammonia + NADH + H+ (R00243, EC 1.4.1.2). Catalysed by glutamate dehydrogenase: gdh (MNVI_02030).
* L-Arginine <=> L-Citrulline. L-Arginine + H2O <=> L-Citrulline + Ammonia (R00552, EC 3.5.3.6). Catalysed by arginine deiminase: arcA (MNVI_07180).
* L-Glutamine => Ammonia. L-Glutamine + H2O <=> L-Glutamate + Ammonia (R00256, EC 3.5.1.2, 6.3.5.5). Catalysed by carbamoyl-phosphate synthase large subunit: carB; carbamoyl-phosphate synthase small subunit: carA; phosphoribosylformylglycinamidine synthase subunit PurQ / glutaminase: purQ (MNVI_10950).
* 2-Oxoglutarate => L-Glutamate. L-Alanine + 2-Oxoglutarate <=> Pyruvate + L-Glutamate (R00258, EC 2.6.1.2). Catalysed by alanine-synthesizing transaminase: aspC (MNVI_21030).

Modules complete in this genome:
* Ornithine biosynthesis, glutamate => ornithine (M00028)
* Arginine biosynthesis, ornithine => arginine (M00844)
